# Protein homeostasis > ubiquitin-proteasome system > membrane-associated protein degradation > lipid droplet-associated protein degradation (LDAD) > substrate-to-CDC48 bridging factor (PUX10)

Organism: Allium sativum
Source: MapMan bin assignment (PLAZA 5.0)

Genes assigned to this bin (3):
- Asa2G03010
- Asa2G03014
- Asa7G06760

Identifier: 19.2.4.4.1
Parent bin: Protein homeostasis > ubiquitin-proteasome system > membrane-associated protein degradation > lipid droplet-associated protein degradation (LDAD)
